Gluconeogenesis in Millerozyma farinosa CBS 7064

Class: Carbohydrate biosynthesis. Proteins placed by automatic annotation (unreviewed entries).

Member: triose-phosphate isomerase (EC 5.3.1.1). Genes: Piso0_002650 (GNLVRS01_PISO0J16619g, G8YD63), Piso0_002650 (GNLVRS01_PISO0I14814g, G8YFL6)
  D-glyceraldehyde 3-phosphate = dihydroxyacetone phosphate [RHEA:18585]
Member: phosphoenolpyruvate carboxykinase (ATP) (EC 4.1.1.49). Genes: Piso0_003653 (GNLVRS01_PISO0G17056g, G8YGI2)
  oxaloacetate + ATP = phosphoenolpyruvate + ADP + CO2 [RHEA:18617]
Member: pyruvate carboxylase (EC 6.4.1.1). Genes: Piso0_005188 (GNLVRS01_PISO0N09737g, G8Y1I2), Piso0_005188 (GNLVRS01_PISO0M09494g, G8Y4G2)
  hydrogencarbonate + pyruvate + ATP = oxaloacetate + ADP + phosphate + H(+) [RHEA:20844]
